Alpha-ribazole biosynthesis in Anaerobacterium chartisolvens

Class: Nucleoside biosynthesis. Proteins placed by automatic annotation (unreviewed entries).

Sub-pathway: alpha-ribazole from 5,6-dimethylbenzimidazole
Step 1 of 2: nicotinate-nucleotide--dimethylbenzimidazole phosphoribosyltransferase (EC 2.4.2.21). Genes: cobT (DFR58_12822, A0A369AN99)
  5,6-dimethylbenzimidazole + nicotinate beta-D-ribonucleotide = alpha-ribazole 5'-phosphate + nicotinate + H(+) [RHEA:11196]
